LPS lipid A biosynthesis in Candidatus Sulfurimonas marisnigri

Class: Bacterial outer membrane biogenesis. Proteins placed by automatic annotation (unreviewed entries).

Member: glucosamine-1-phosphate N-acetyltransferase (EC 2.3.1.157); UDP-N-acetylglucosamine diphosphorylase (EC 2.7.7.23). Genes: glmU (HUE87_05965, A0A7S7RRH5)
  alpha-D-glucosamine 1-phosphate + acetyl-CoA = N-acetyl-alpha-D-glucosamine 1-phosphate + CoA + H(+) [RHEA:13725]
  N-acetyl-alpha-D-glucosamine 1-phosphate + UTP + H(+) = UDP-N-acetyl-alpha-D-glucosamine + diphosphate [RHEA:13509]
Member: UDP-3-O-(3-hydroxymyristoyl)glucosamine N-acyltransferase (EC 2.3.1.191). Genes: lpxD (HUE87_06875, A0A7S7LY83)
  a UDP-3-O-[(3R)-3-hydroxyacyl]-alpha-D-glucosamine + a (3R)-hydroxyacyl-[ACP] = a UDP-2-N,3-O-bis[(3R)-3-hydroxyacyl]-alpha-D-glucosamine + holo-[ACP] + H(+) [RHEA:53836]
